Aromatic Acid Breakdown in Sphingobium yanoikuyae ATCC 51230
Subsystem of EMBL GEMs Sphingobium yanoikuyae ATCC 51230, a genome-scale metabolic model of Sphingobium yanoikuyae ATCC 51230. It holds 3 reactions and 2 genes.
The model file names no subsystems; reactions are grouped by the subsystem or pathway that their identifiers have in BiGG, VMH, KEGG or MetaCyc, so a group may be only a fragment of its pathway.

- H+ [periplasm] + 3 Hydroxyphenylacetic acid [periplasm] => H+ [cytosol] + 3 Hydroxyphenylacetic acid [cytosol]. HPA permease, encoded by WP_004212453.1.
- H+ + NADH + O2 + 3 Hydroxyphenylacetic acid => H2O + NAD+ + 3-4-Dihydroxyphenylacetate in the cytosol. HPA monooxygenase (EC 1.14.14.9), no gene assigned.
- Phenylacetic acid [extracellular space] <=> Phenylacetic acid [periplasm]. Phenylacetic acid transport via outer membrane porin, encoded by WP_080604520.1.